MapMan bin: Protein biosynthesis > ribosome biogenesis > large ribosomal subunit (LSU) > LSU processome > pre-60S ribosomal subunit nuclear assembly > assembly factor (NOP15)
Species: Utricularia gibba
Database: MapMan bin assignment (PLAZA 5.0)
Identifier: 17.1.2.2.1.7
Parent bin: Protein biosynthesis > ribosome biogenesis > large ribosomal subunit (LSU) > LSU processome > pre-60S ribosomal subunit nuclear assembly

Genes assigned to this bin (1):
- unitig_26.g9455
